Organism: Physcomitrella patens

Inferred computationally, by protein orthology, from the curated rice pathway; names of forms and residue numbers follow that pathway's proteins.

Steps, following the curated links (steps without a link are placed after those that make their inputs):

1. 4,4-dimethyl-5alpha-cholesta-8,24-dien-3-beta-ol+NAD(P)H+O2->4alpha-hydroxymethyl-4beta-methyl-5alpha-cholesta-8,24-dien-3beta-ol+NAD(P)++H2O
Inputs: 4,4-dimethyl-5alpha-cholesta-8,24-dien-3-beta-ol + NAD(P)H + O2
Outputs: 4alpha-hydroxymethyl-4beta-methyl-5alpha-cholesta-8,24-dien-3beta-ol + NAD(P)+ + H2O
Compartment: cytosol
Where:
  NAD(P)H = any of NADH, NADPH
  NAD(P)+ = any of NAD+, NADP+
Leads to: step 2

2. 4alpha-hydroxymethyl-4beta-methyl-5alpha-cholesta-8,24-dien-3beta-ol+NAD(P)H+O2->4alpha-formyl-4beta-methyl-5alpha-cholesta-8,24-dien-3beta-ol+NAD(P)++H2O
Inputs: 4alpha-hydroxymethyl-4beta-methyl-5alpha-cholesta-8,24-dien-3beta-ol + O2 + NAD(P)H
Outputs: 4alpha-formyl-4beta-methyl-5alpha-cholesta-8,24-dien-3beta-ol + NAD(P)+ + 2 H2O
Compartment: cytosol
Leads to: step 3

3. 4alpha-formyl-4beta-methyl-5alpha-cholesta-8,24-dien-3beta-ol+NAD(P)H+O2->4alpha-carboxy-4beta-methyl-5alpha-cholesta-8,24-dien-3beta-ol+NAD(P)++H2O
Inputs: 4alpha-formyl-4beta-methyl-5alpha-cholesta-8,24-dien-3beta-ol + NAD(P)H + O2
Outputs: 4alpha-carboxy-4beta-methyl-5alpha-cholesta-8,24-dien-3beta-ol + NAD(P)+ + H2O
Compartment: cytosol
Catalysed by: Homologues of fatty acid hydroxylase (LOC_OS11G48020.1), C-4 methylsterol oxidase activity (EC 1.14.18.9)
Where:
  Homologues of fatty acid hydroxylase (LOC_OS11G48020.1) = any of LOC112285210, LOC112288272

4. 4-alpha-methyl zymosterol+NAD(P)H+O2->4alpha-hydroxymethyl-5alpha-cholesta-8,24-dien-3beta-ol+NAD(P)++H2O
Inputs: 4-alpha-methyl zymosterol + NAD(P)H + O2
Outputs: 4alpha-hydroxymethyl-5alpha-cholesta-8,24-dien-3beta-ol + NAD(P)+ + H2O
Compartment: cytosol
Leads to: step 5

5. 4alpha-hydroxymethyl-5alpha-cholesta-8,24-dien-3beta-ol+NAD(P)H+O2->4alpha-formyl-5alpha-cholesta-8,24-dien-3beta-ol+NAD(P)++H2O
Inputs: 4alpha-hydroxymethyl-5alpha-cholesta-8,24-dien-3beta-ol + NAD(P)H + O2
Outputs: 4alpha-formyl-5alpha-cholesta-8,24-dien-3beta-ol + NAD(P)+ + 2 H2O
Compartment: cytosol
Leads to: step 6

6. 4alpha-formyl-5alpha-cholesta-8,24-dien-3beta-ol+NAD(P)H+O2->4alpha-carboxy-5alpha-cholesta-8,24-dien-3beta-ol+NAD(P)++H2O
Inputs: 4alpha-formyl-5alpha-cholesta-8,24-dien-3beta-ol + NAD(P)H + O2
Outputs: 4alpha-carboxy-5alpha-cholesta-8,24-dien-3beta-ol + NAD(P)+ + H2O
Compartment: cytosol

7. Farnesyl-diphosphate farnesyltransferase
Inputs: FAPP
Outputs: PPi + PSQPP
Compartment: cytosol
Catalysed by: Homologues of squalene synthetase (LOC_OS07G10130.1), obsolete farnesyl-diphosphate farnesyltransferase activity (EC 2.5.1.21)
Where:
  FAPP = 2-trans,6-trans-farnesyl diphosphate(3-)
  PSQPP = presqualene diphosphate
  Homologues of squalene synthetase (LOC_OS07G10130.1) = any of Pp3c4_2410, LOC112280540, LOC112282546
Leads to: step 8

8. presqualene diphosphate+NAD(P)H->squalene+NAD(P)++diphosphate
Inputs: PSQPP + NAD(P)H
Outputs: SQNE + NAD(P)+ + PPi
Compartment: cytosol
Catalysed by: Homologues of squalene synthetase (LOC_OS07G10130.1), obsolete farnesyl-diphosphate farnesyltransferase activity (EC 2.5.1.21)
Where:
  SQNE = squalene

9. zymosterol->5alpha-cholesta-7,24-dien-3beta-ol
Inputs: ZSOL
Outputs: 5alpha-cholesta-7,24-dien-3beta-ol
Compartment: cytosol
Catalysed by: LOC112286824, cholestenol delta-isomerase activity (EC 5.3.3.5)
Where:
  ZSOL = zymosterol

Participating genes (6): LOC112280540, LOC112282546, LOC112285210, LOC112286824, LOC112288272, Pp3c4_2410

Name of the pathway: Cholesterol biosynthesis I
Plant Reactome R-PPA-1119559; GO: obsolete cholesterol biosynthetic process via lathosterol (GO:0033490)

Part of: Fatty acid and lipid metabolism